# Amino acid metabolism > degradation > lysine > bifunctional lysine ketoglutarate reductase and saccharopine dehydrogenase

Organism: Sequoiadendron giganteum
Source: MapMan bin assignment (PLAZA 5.0)

Genes assigned to this bin (2):
- SEGI_08338
- SEGI_06318

Identifier: 4.2.4.1
Parent bin: Amino acid metabolism > degradation > lysine
